# Secondary metabolism > terpenoids > isoprenyl diphosphate biosynthesis > farnesyl diphosphate synthase

Organism: Manihot esculenta
Source: MapMan bin assignment (MapMan store resource 540)

Genes assigned to this bin (3):
- LOC110610597 (farnesyl pyrophosphate synthase)
- LOC110622015 (farnesyl pyrophosphate synthase 1)
- manes.08g076500

Identifier: 9.1.3.2
Parent bin: Secondary metabolism > terpenoids > isoprenyl diphosphate biosynthesis
